Radiohumeral Fusions with Other Skeletal and Craniofacial Anomalies
Mus musculus, Rat Genome Database disease ontology annotations

Identifier: DOID:9000725
Synonyms: Craniosynostosis with radiohumeral fusions and other skeletal and craniofacial anomalies; CYP26B1-RELATED CONDITION; LETHAL OCCIPITAL ENCEPHALOCELE-SKELETAL DYSPLASIA SYNDROME; RHFCA
Parent terms: is a Congenital Limb Deformities; is a Craniofacial Abnormalities
Evidence codes: ISO sequence orthology

Genes annotated directly (1):
- Cyp26b1 (cytochrome P450, family 26, subfamily b, polypeptide 1): ISO from OMIM; ISO from ClinVar PMID:25741868
